L-lysine biosynthesis via DAP pathway in Solirubrobacter pauli

Class: Amino-acid biosynthesis. Proteins placed by automatic annotation (unreviewed entries).

Sub-pathway: (S)-tetrahydrodipicolinate from L-aspartate
Step 1 of 4: aspartate kinase (EC 2.7.2.4). Genes: C8N24_1591 (A0A660LD17)
  L-aspartate + ATP = 4-phospho-L-aspartate + ADP [RHEA:23776]
Step 2 of 4: aspartate-semialdehyde dehydrogenase (EC 1.2.1.11). Genes: asd (C8N24_1590, A0A660L9N8)
  L-aspartate 4-semialdehyde + phosphate + NADP(+) = 4-phospho-L-aspartate + NADPH + H(+) [RHEA:24284]
Step 3 of 4: 4-hydroxy-tetrahydrodipicolinate synthase (EC 4.3.3.7). Genes: dapA (C8N24_5506, A0A660L6C5)
  L-aspartate 4-semialdehyde + pyruvate = (2S,4S)-4-hydroxy-2,3,4,5-tetrahydrodipicolinate + H2O + H(+) [RHEA:34171]
Step 4 of 4: 4-hydroxy-tetrahydrodipicolinate reductase (EC 1.17.1.8). Genes: dapB (C8N24_5513, A0A660L7D5)
  (S)-2,3,4,5-tetrahydrodipicolinate + NADP(+) + H2O = (2S,4S)-4-hydroxy-2,3,4,5-tetrahydrodipicolinate + NADPH + H(+) [RHEA:35331]
  (S)-2,3,4,5-tetrahydrodipicolinate + NAD(+) + H2O = (2S,4S)-4-hydroxy-2,3,4,5-tetrahydrodipicolinate + NADH + H(+) [RHEA:35323]

Sub-pathway: LL-2,6-diaminopimelate from (S)-tetrahydrodipicolinate (succinylase route)
Step 1 of 3: 2,3,4,5-tetrahydropyridine-2,6-dicarboxylate N-succinyltransferase (EC 2.3.1.117). Genes: dapD (C8N24_5465, A0A660L689)
  (S)-2,3,4,5-tetrahydrodipicolinate + succinyl-CoA + H2O = (S)-2-succinylamino-6-oxoheptanedioate + CoA [RHEA:17325]

Sub-pathway: DL-2,6-diaminopimelate from LL-2,6-diaminopimelate
Step 1 of 1: diaminopimelate epimerase (EC 5.1.1.7). Genes: dapF (C8N24_5467, A0A660L2B2)
  (2S,6S)-2,6-diaminopimelate = meso-2,6-diaminopimelate [RHEA:15393]

Sub-pathway: L-lysine from DL-2,6-diaminopimelate
Step 1 of 1: diaminopimelate decarboxylase (EC 4.1.1.20). Genes: lysA (C8N24_3743, A0A660LFI1)
  meso-2,6-diaminopimelate + H(+) = L-lysine + CO2 [RHEA:15101]
